2-methyl-branched fatty acid beta-oxidation in Globisporangium ultimum
Subsystem of 16bestgem Pythium ultimum, a genome-scale metabolic model of Globisporangium ultimum. It holds 14 reactions and 31 genes.

- a short-chain 2-methyl-branched fatty acid + CoA + ATP -> a short-chain 2-methyl fatty acyl-CoA + diphosphate + AMP in the cytosol. medium-chain fatty acid-CoA ligase, encoded by (PYU1_T008755) or (PYU1_T014494 and PYU1_T014493 and PYU1_T014497 and PYU1_T014500 and PYU1_T014491).
- a short-chain 2-methyl fatty acyl-CoA + an oxidized electron-transfer flavoprotein + H+ -> a short-chain (2E)-2-methyl-2-enoyl-CoA + a reduced electron-transfer flavoprotein in the cytosol. RXN-21774, encoded by (PYU1_T010548 and PYU1_T012342) or (PYU1_T010548) or (PYU1_T012342).
- a short-chain (2E)-2-methyl-2-enoyl-CoA + H2O -> a short-chain (3S)-3-hydroxy-2-methylacyl-CoA in the cytosol. enoyl-CoA hydratase, encoded by (PYU1_T013722) or (PYU1_T014816) or (PYU1_T006826) or (PYU1_T013640 and PYU1_T013639) or (PYU1_T004540) or (PYU1_T014891) or (PYU1_T008406) or (PYU1_T001827) or (PYU1_T012895).
- a short-chain (3S)-3-hydroxy-2-methylacyl-CoA + NAD+ -> a short-chain 2-methyl-3-oxoacyl-CoA + NADH + H+ in the cytosol. RXN-21782, encoded by PYU1_T005265.
- a short-chain 2-methyl-3-oxoacyl-CoA + CoA -> a short-chain 2-methyl fatty acyl-CoA + propanoyl-CoA in the cytosol. RXN-21785, encoded by (PYU1_T011370) or (PYU1_T011174) or (PYU1_T005713 and PYU1_T012991) or (PYU1_T013722) or (PYU1_T014816) or (PYU1_T012585) or (PYU1_T012991).
- a medium-chain 2-methyl-branched fatty acid + CoA + ATP -> a medium-chain 2-methyl fatty acyl-CoA + AMP + diphosphate in the cytosol. medium-chain fatty acid-CoA ligase, encoded by (PYU1_T008755) or (PYU1_T014494 and PYU1_T014493 and PYU1_T014497 and PYU1_T014500 and PYU1_T014491).
- a medium-chain 2-methyl fatty acyl-CoA + an oxidized electron-transfer flavoprotein + H+ -> a medium-chain (2E)-2-methyl-2-enoyl-CoA + a reduced electron-transfer flavoprotein in the cytosol. RXN-21775, encoded by PYU1_T002676.
- H2O + a medium-chain (2E)-2-methyl-2-enoyl-CoA -> a medium-chain (3S)-3-hydroxy-2-methylacyl-CoA in the cytosol. enoyl-CoA hydratase, encoded by (PYU1_T006826) or (PYU1_T013640 and PYU1_T013639) or (PYU1_T014816) or (PYU1_T014891) or (PYU1_T013722) or (PYU1_T012895) or (PYU1_T001827) or (PYU1_T008406) or (PYU1_T004540).
- a medium-chain (3S)-3-hydroxy-2-methylacyl-CoA + NAD+ -> H+ + a medium-chain 2-methyl-3-oxoacyl-CoA + NADH in the cytosol. RXN-21783, encoded by (PYU1_T013722) or (PYU1_T011048) or (PYU1_T005265) or (PYU1_T014816) or (PYU1_T014891) or (PYU1_T002328) or (PYU1_T008355) or (PYU1_T011487) or (PYU1_T004492) or (PYU1_T005562).
- a medium-chain 2-methyl-3-oxoacyl-CoA + CoA -> a medium-chain 2-methyl fatty acyl-CoA + propanoyl-CoA in the cytosol. RXN-21786, encoded by (PYU1_T013722) or (PYU1_T014816) or (PYU1_T011370) or (PYU1_T011174) or (PYU1_T012991) or (PYU1_T012585) or (PYU1_T005713 and PYU1_T012991).
- a long-chain 2-methyl fatty acyl-CoA + an oxidized electron-transfer flavoprotein + H+ -> a long-chain (2E)-2-methyl-2-enoyl-CoA + a reduced electron-transfer flavoprotein in the cytosol. long-chain-acyl-CoA dehydrogenase, encoded by PYU1_T002676.
- a long-chain (2E)-2-methyl-2-enoyl-CoA + H2O -> a long-chain (3S)-3-hydroxy-2-methylacyl-CoA in the cytosol. enoyl-CoA hydratase, encoded by (PYU1_T006826) or (PYU1_T013640 and PYU1_T013639) or (PYU1_T013722) or (PYU1_T014816) or (PYU1_T004540) or (PYU1_T008406) or (PYU1_T014891) or (PYU1_T001827) or (PYU1_T012895).
- a long-chain (3S)-3-hydroxy-2-methylacyl-CoA + NAD+ -> a long-chain 2-methyl-3-oxoacyl-CoA + NADH + H+ in the cytosol. RXN-21784, encoded by (PYU1_T005562) or (PYU1_T011048) or (PYU1_T014891) or (PYU1_T014816) or (PYU1_T013722) or (PYU1_T005265) or (PYU1_T002328) or (PYU1_T008355) or (PYU1_T011487) or (PYU1_T004492).
- a long-chain 2-methyl-3-oxoacyl-CoA + CoA -> a long-chain 2-methyl fatty acyl-CoA + propanoyl-CoA in the cytosol. RXN-21787, encoded by (PYU1_T011174) or (PYU1_T013722) or (PYU1_T011370) or (PYU1_T014816) or (PYU1_T012585) or (PYU1_T012991) or (PYU1_T005713 and PYU1_T012991).